Quorum sensing - Thermobifida fusca
KEGG pathway tfu02024
Organism: Thermobifida fusca (Prokaryotes > Bacteria > Actinomycetota > Thermobifida)
Genes are placed on KEGG's reference pathway by orthology. The organism may not use every step.
Class: Cellular Processes > Cellular community - prokaryotes

Genes
- Tfu_2350: 3-deoxy-D-arabinoheptulosonate-7-phosphate synthase [K01626; EC 2.5.1.54]
- Tfu_1434: possible solute binding protein of ABC transporter system [K02055]
- Tfu_0074: ABC branched-chain amino acid transporter substrate-binding protein [K01999]
- Tfu_1186: branched-chain amino acid transport system substrate-binding protein [K01999]
- Tfu_1290: similar to ABC-type branched-chain amino acid transport systems periplasmic component [K01999]
- Tfu_1779: conserved hypothetical protein [K01999]
- Tfu_0077: branched-chain amino acid ABC transporter permease protein [K01997]
- Tfu_1182: branched-chain amino acid ABC-type transport system permease components [K01997]
- Tfu_1291: probable amino-acid transmembrane lipoprotein ABC transporter [K01997]
- Tfu_1781: possible ABC transporter, permease protein [K01997]
- Tfu_0078: branched-chain amino acid ABC transporter permease protein [K01998]
- Tfu_1183: branched-chain amino acid transport system permease protein [K01998]
- Tfu_1292: similar to ABC-type branched-chain amino acid transport system permease component [K01998]
- Tfu_1780: ABC transporter permease protein [K01998]
- Tfu_0075: ABC-type branched-chain amino acid transport systems ATPase component [K01995]
- Tfu_1184: branched-chain amino acid transport system ATP-binding protein [K01995]
- Tfu_1293: ABC-type branched-chain amino acid transport systems ATPase component [K01995]
- Tfu_1783: ABC-type branched-chain amino acid transport systems ATPase component [K01995]
- Tfu_0076: ABC-type branched-chain amino acid transport systems ATPase component [K01996]
- Tfu_1185: ABC-type branched-chain amino acid transport systems ATPase component [K01996]
- Tfu_1294: ABC-type branched-chain amino acid transport systems ATPase component [K01996]
- Tfu_1782: ABC-type branched-chain amino acid transport systems ATPase component [K01996]
- Tfu_0153: pectate lyase/Amb allergen [K01728; EC 4.2.2.2]
- Tfu_2168: pectate lyase [K01728; EC 4.2.2.2]
- Tfu_1031: long-chain fatty-acid-CoA ligase [K01897; EC 6.2.1.3]
- Tfu_1733: putative acyl-CoA synthetase, long-chain-fatty acid:CoA ligase [K01897; EC 6.2.1.3]
- Tfu_1998: putative acyl-CoA synthetase, long-chain fatty acid:CoA ligase [K01897; EC 6.2.1.3]
- Tfu_2158: putative long-chain-fatty-acid-CoA ligase [K01897; EC 6.2.1.3]
- Tfu_0117: Cyclic nucleotide-binding:Bacterial regulatory protein, Crp [K10914]
- Tfu_0900: Mannan endo-1,4-beta-mannosidase. Glycosyl Hydrolase family 5 [K01218; EC 3.2.1.78]
- Tfu_0910: ABC-type dipeptide/oligopeptide/nickel transport systems, periplasmic components [K02035]
- Tfu_1821: putative peptide transport system substrate-binding protein [K02035]
- Tfu_0911: ABC-type dipeptide/oligopeptide/nickel transport systems, permease components [K02033]
- Tfu_1820: putative peptide transport system permease protein [K02033]
- Tfu_0912: ABC-type dipeptide/oligopeptide/nickel transport systems, permease components [K02034]
- Tfu_1822: oligopeptide transport integral membrane protein [K02034]
- Tfu_0913: oligopeptide/dipeptide ABC transporter, ATP-binding protein [K02031]
- Tfu_1819: ATPase components of various ABC-type transport systems contain duplicated ATPase [K02031]
- Tfu_0185: preprotein translocase YidC subunit [K03217]
- Tfu_3114: putative membrane protein [K03217]
- Tfu_0387: protein translocase subunit secD / protein translocase subunit secF [K12257]
- Tfu_2660: protein translocase subunit secE/sec61 gamma [K03073]
- Tfu_2014: preprotein translocase SecG subunit [K03075]
- Tfu_2626: protein translocase subunit secY/sec61 alpha [K03076]
- Tfu_2092: protein translocase subunit yajC [K03210]
- Tfu_0761: protein translocase subunit secA [K03070; EC 7.4.2.8]
- Tfu_2490: protein translocase subunit secA [K03070; EC 7.4.2.8]
- Tfu_0658: signal recognition particle-docking protein FtsY [K03110]
- Tfu_0661: signal recognition particle subunit FFH/SRP54 (srp54) [K03106; EC 3.6.5.4]
